Organism: Anacardium occidentale
Source: CashewCyc enzyme list, placed on PMN pathways by enzyme name (computationally predicted pathway/genome database)

Reaction steps:
1. S-(2E,6E)-farnesyl-L-cysteine + dioxygen + H2O => (2E,6E)-farnesal + L-cysteine + hydrogen peroxide (EC 1.8.3.6)
   no enzyme is linked to this step in the database
2. (2E,6E)-farnesal + NADPH + H+ => (2E,6E)-farnesol + NADP+ (EC 1.1.1.216)
   no enzyme is linked to this step in the database
3. CTP + (2E,6E)-farnesol => CDP + (2E,6E)-farnesyl phosphate + H+ (EC 2.7.1.216)
   enzyme: farnesol kinase, encoded by Anaoc.0844s0013, Anaoc.0005s1083
4. (2E,6E)-farnesyl phosphate + CTP => (2E,6E)-farnesyl diphosphate + CDP (EC 2.7.4.32)
   no enzyme is linked to this step in the database

Genes (2): Anaoc.0844s0013, Anaoc.0005s1083

Pathway name: farnesylcysteine salvage pathway

Identifier: PWY-6577
Synonyms: farnesylcysteine detoxification pathway; (E,E)-farnesyl diphosphate biosynthesis II; all trans-farnesyl diphosphate biosynthesis II; farnesylcysteine from farnesylated protein salvage pathway
Pathway class: All-Trans-Farnesyl-PP-Biosynthesis; Detoxification
Evidence in the reference record: computational

Summary (from the reference record of this pathway):
Protein prenylation is an important regulatory modification that can often affect the ability of proteins to interact with membranes or other proteins. Through a series of successive reactions, prenylated proteins typically end up with a C-terminal cysteine residue bearing a farnesylcysteine or geranylgeranylcysteine methyl ester. Therefore, during the process of prenylated protein degradation, S-(2E,6E)-farnesyl-L-cysteine or all-trans-geranylgeranylcysteine are typically released [PMID 17425716, 19969520]. The pathway depicted here shows a way that these isoprenylcysteine compounds can be recycled for further use in the cell while preventing the accumulation of potentially dangerous substances. For instance, free S-(2E,6E)-farnesyl-L-cysteine can cause problems for cells by acting as a competitive inhibitor of regulatory isoprenylcysteine methyltransferases (ICMTs) that modify prenylated proteins [PMID 19969520]. And, 2-trans,-6-trans-farnesol can be toxic at high levels [PMID 10938345]. Meanwhile, (2E,6E)-farnesyl diphosphate is an important compound used for protein prenylation, sterol biosynthesis, and sesquiterpene biosynthesis [PMID 10557276]. Although this pathway has been hypothesized to occur in Arabidopsis thaliana col and other important enzymatic activities associated with the pathway have been detected in Nicotiana tabacum and Ipomoea batatas, there is no direct evidence for all of the enzymes present in the pathway in any one species. It is also unclear what other species this pathway is likely to exist in. Given the widespread occurence of prenylated proteins and biosynthetic pathways that utilize (2E,6E)-farnesyl diphosphate in the plant kingdom, numerous plant species may use this pathway. However, there are alternative mechanisms for metabolizing S-(2E,6E)-farnesyl-L-cysteine and farnesylcysteine methyl esters that depend on the activity of flavin-dependent monooxygenases or cysteine Β-lyases shown to exist in pigs and rats [PMID 8199308, 2318851] which may also exist in some plants. Yeast also certainly generate farnesylated proteins [PMID 1917931], but the fate of S-(2E,6E)-farnesyl-L-cysteine and farnesylcysteine methyl esters in fungi is unknown. Currently, there is no evidence for the existence of this pathway in prokaryotes. Interestingly, blocks in early steps in this pathway can affect biological processes that depend on protein prenylation. For instance, abscisic acid (ABA)-mediated signaling in Arabidopsis thaliana col involves the targeted methylation of the farnesylcysteine residue on prenylated proteins via isoprenylcysteine methyltransferases (ICMTs). Normal ABA signaling is disrupted when mutants with lowered farnesylcysteine lyase activity have elevated levels of free S-(2E,6E)-farnesyl-L-cysteine that acts as a competitive inhibitor of ICMTs [PMID 17425716, 19969520].
